Organism: Endozoicomonas euniceicola EF212, genome GCF_025562755.1 (Gammaproteobacteria); 21 of 21 orthologous groups of one pathway present.

- RpsA, Ribosomal protein S1 (COG0539): NX720_RS22740 (WP_262597738.1, 558 aa)
- RpsB, Ribosomal protein S2 (COG0052): NX720_RS25740 (WP_262598467.1, 262 aa)
- RpsC, Ribosomal protein S3 (COG0092): NX720_RS13330 (WP_034877908.1, 232 aa)
- RpsD, Ribosomal protein S4 or related protein (COG0522): NX720_RS13420 (WP_262595318.1, 206 aa)
- RpsE, Ribosomal protein S5 (COG0098): NX720_RS13385 (WP_262595314.1, 171 aa)
- RpsF, Ribosomal protein S6 (COG0360): NX720_RS08260 (WP_262600635.1, 149 aa)
- RpsG, Ribosomal protein S7 (COG0049): NX720_RS13280 (WP_034877899.1, 156 aa)
- RpsH, Ribosomal protein S8 (COG0096): NX720_RS13370 (WP_034877916.1, 130 aa)
- RpsI, Ribosomal protein S9 (COG0103): NX720_RS19050 (WP_262566283.1, 130 aa)
- RpsJ, Ribosomal protein S10 (COG0051): NX720_RS13295 (WP_034841731.1, 104 aa)
- RpsK, Ribosomal protein S11 (COG0100): NX720_RS13415 (WP_034877924.1, 129 aa)
- RpsL, Ribosomal protein S12 (COG0048): NX720_RS13275 (WP_034841716.1, 124 aa)
- RpsM, Ribosomal protein S13 (COG0099): NX720_RS13410 (WP_262595317.1, 118 aa)
- RpsN, Ribosomal protein S14 (COG0199): NX720_RS13365 (WP_034877915.1, 101 aa)
- RpsO, Ribosomal protein S15P/S13E (COG0184): NX720_RS14985 (WP_034878324.1, 89 aa)
- RpsP, Ribosomal protein S16 (COG0228): NX720_RS22510 (WP_262568656.1, 82 aa)
- RpsQ, Ribosomal protein S17 (COG0186): NX720_RS13345 (WP_262595312.1, 87 aa)
- RpsR, Ribosomal protein S18 (COG0238): NX720_RS08255 (WP_262564899.1, 74 aa)
- RpsS, Ribosomal protein S19 (COG0185): NX720_RS13320 (WP_034877906.1, 92 aa)
- RpsT, Ribosomal protein S20 (COG0268): NX720_RS20825 (WP_262597204.1, 88 aa)
- RpsU, Ribosomal protein S21 (COG0828): NX720_RS15080 (WP_034839300.1, 71 aa)

Pathway or system: Ribosome 30S subunit.
